Coenzyme A biosynthesis in Actinocrispum wychmicini

Class: Cofactor biosynthesis. Proteins placed by automatic annotation (unreviewed entries).

Sub-pathway: CoA from (R)-pantothenate
Step 1 of 5: pantothenate kinase (EC 2.7.1.33). Genes: coaX (EV192_10561, A0A4R2JMW7), coaA (EV192_101289, A0A4R2JVQ1)
  (R)-pantothenate + ATP = (R)-4'-phosphopantothenate + ADP + H(+) [RHEA:16373]
Step 3 of 5: phosphopantothenoylcysteine decarboxylase (EC 4.1.1.36); phosphopantothenate--cysteine ligase (CTP) (EC 6.3.2.5). Genes: coaBC (EV192_114266, A0A4R2IZD1)
  N-[(R)-4-phosphopantothenoyl]-L-cysteine + H(+) = (R)-4'-phosphopantetheine + CO2 [RHEA:16793]
  (R)-4'-phosphopantothenate + L-cysteine + CTP = N-[(R)-4-phosphopantothenoyl]-L-cysteine + CMP + diphosphate + H(+) [RHEA:19397]
Step 4 of 5: pantetheine-phosphate adenylyltransferase (EC 2.7.7.3). Genes: coaD (EV192_106489, A0A4R2JDL0)
  (R)-4'-phosphopantetheine + ATP + H(+) = 3'-dephospho-CoA + diphosphate [RHEA:19801]
Step 5 of 5: dephospho-CoA kinase (EC 2.7.1.24). Genes: coaE (EV192_111245, A0A4R2J906)
  3'-dephospho-CoA + ATP = ADP + CoA + H(+) [RHEA:18245]
